# Neuroactive ligand signaling - Prosopis cineraria
KEGG pathway pcin04082
Organism: Prosopis cineraria (Eukaryotes > Plants > Eudicots > Pea family)
Projected from a reference pathway through KEGG orthologs, so not all of it need apply to this organism.
Class: Environmental Information Processing > Signaling molecules and interaction

Interactions and regulation (reference wiring, genes placed by orthology):
- Key: -> activation, -| inhibition, => induced expression, =| repressed expression, --- binding, -+- dissociation, ..> indirect effect, -/- lost interaction, ... state change.
- 4-Aminobutanoate is linked to 129288284 [SLC32A] group (129288284 [SLC32A], 129296415 [SLC32A], 129300439 [SLC32A], 129302069 [SLC32A], 129305167 [SLC32A], 129307517 [SLC32A], 129315026 [SLC32A], 129318939 [SLC32A], 129321688 [SLC32A]) (relation type not given)
- Glycine is linked to 129288284 [SLC32A] group (relation type not given)

Genes:
- 129286712: guanine nucleotide-binding protein subunit beta-2 [K04536]
- 129288284: amino acid transporter AVT1D-like [K15015]
- 129296415: amino acid transporter AVT1I-like [K15015]
- 129300439: amino acid transporter AVT1I-like [K15015]
- 129302069: amino acid transporter AVT1I-like [K15015]
- 129305167: amino acid transporter AVT1I-like [K15015]
- 129307517: amino acid transporter AVT1A [K15015]
- 129315026: amino acid transporter AVT1C-like [K15015]
- 129318939: amino acid transporter AVT1I-like isoform X1 [K15015]
- 129321688: amino acid transporter AVT1I-like isoform X1 [K15015]
